Organism: Olea europaea
Source: MapMan bin assignment (PLAZA 5.0)

Genes assigned to this bin (2):
- Oeu027630.1
- Oeu042182.1

MapMan bin: Vesicle trafficking > exocytic trafficking > Exocyst complex > component SEC6
Identifier: 22.5.1.4
Parent bin: Vesicle trafficking > exocytic trafficking > Exocyst complex
